Sucrose metabolism in Streptohalobacillus salinus

Class: Glycan biosynthesis. Proteins placed by automatic annotation (unreviewed entries).

Other members. Genes: DES38_101178 (A0A2V3WFN9)
